# Non-homologous end-joining - Ctenocephalides felis (cat flea)
KEGG pathway cfel03450
Organism: Ctenocephalides felis (cat flea) (Eukaryotes > Animals > Insects > other Insecta)
The steps and any description are KEGG's general ones. This genome's genes are matched to them by orthology.
Class: Genetic Information Processing > Replication and repair

## Genes
* 113375208: DNA ligase 4-like [K10777; EC 6.5.1.1]
* 113367148: DNA repair protein RAD50-like [K10866; EC 3.6.-.-]
* mre11 (113384924): double-strand break repair protein MRE11 isoform X1 [K10865]
* 113382735: flap endonuclease 1-like [K04799; EC 3.1.-.-]
